MapMan bin: Photosynthesis > photophosphorylation > photosystem II > PS-II complex > component PsbR
Species: Fragaria vesca
Database: MapMan bin assignment (PLAZA 5.0)
Identifier: 1.1.1.2.8
Parent bin: Photosynthesis > photophosphorylation > photosystem II > PS-II complex

Genes assigned to this bin (1):
- FvH4_3g16050
